(R)-pantothenate biosynthesis in Echinicola vietnamensis DSM 17526

Class: Cofactor biosynthesis. Proteins placed by automatic annotation (unreviewed entries).

Sub-pathway: (R)-pantoate from 3-methyl-2-oxobutanoate
Step 1 of 2: 3-methyl-2-oxobutanoate hydroxymethyltransferase (EC 2.1.2.11). Genes: panB (Echvi_1836, L0FZQ1)
  (6R)-5,10-methylene-5,6,7,8-tetrahydrofolate + 3-methyl-2-oxobutanoate + H2O = 2-dehydropantoate + (6S)-5,6,7,8-tetrahydrofolate [RHEA:11824]

Sub-pathway: beta-alanine from L-aspartate
Step 1 of 1: aspartate 1-decarboxylase (EC 4.1.1.11). Genes: panD (Echvi_1528, L0FXL3)
  L-aspartate + H(+) = beta-alanine + CO2 [RHEA:19497]

Sub-pathway: (R)-pantothenate from (R)-pantoate and beta-alanine
Step 1 of 1: pantoate--beta-alanine ligase (AMP-forming) (EC 6.3.2.1). Genes: panC (Echvi_1527, L0FWV2)
  (R)-pantoate + beta-alanine + ATP = (R)-pantothenate + AMP + diphosphate + H(+) [RHEA:10912]
